Protein modification > lipidation > Cys-linked S-acylation > group-A protein S-acyltransferase activities > protein S-acyltransferase (PAT1-9)
Glycine max, MapMan bin assignment (MapMan store resource 533)

Identifier: 18.3.3.1.1
Parent bin: Protein modification > lipidation > Cys-linked S-acylation > group-A protein S-acyltransferase activities

Genes assigned to this bin (17):
- LOC100810894 (probable protein S-acyltransferase 7)
- LOC100805189 (putative DHHC palmitoyltransferase family protein)
- LOC100805939 (probable protein S-acyltransferase 1)
- LOC100780235 (probable protein S-acyltransferase 1)
- LOC100799812 (probable protein S-acyltransferase 7)
- glyma.01g064300
- LOC100791866 (probable protein S-acyltransferase 5)
- LOC100788304 (probable protein S-acyltransferase 5)
- glyma.04g198700
- LOC100818705 (protein S-acyltransferase 8)
- LOC100796288 (probable protein S-acyltransferase 5)
- LOC100795934 (protein S-acyltransferase 8)
- LOC100820208 (protein S-acyltransferase 8)
- LOC100779696 (probable protein S-acyltransferase 4)
- LOC100792069 (probable protein S-acyltransferase 7)
- LOC102668608 (probable protein S-acyltransferase 4)
- LOC100780559 (probable protein S-acyltransferase 7)
